Pentose and glucuronate interconversions in unclassified Muribaculaceae (metagenomic species pangenome msp_0614)
Subsystem of Gut microbiome atlas model msp_0614, a genome-scale metabolic model of unclassified Muribaculaceae (metagenomic species pangenome msp_0614). It holds 8 reactions.
The model file names no subsystems; reactions are grouped by the subsystem or pathway that their identifiers have in BiGG, VMH, KEGG or MetaCyc, so a group may be only a fragment of its pathway.

- H2O + 2 NAD + UDP-glucose -> 2 NADH + 3 H+ + UDPglucuronate in the cytosol. UDPglucose:NAD+ oxidoreductase (EC 1.1.1.22), no gene assigned.
- ATP + D-Lyxulose -> ADP + D-Xylulose5-phosphate in the cytosol. ATP:D-xylulose 5-phosphotransferase (EC 2.7.1.17), no gene assigned.
- ATP + L-Ribulose -> ADP + L-ribulose-5-phosphate in the cytosol. ATP:L-ribulose 5-phosphotransferase (EC 2.7.1.16), no gene assigned.
- NADPH + H+ + D-Lyxulose -> NADP + D-Lyxitol in the cytosol. D-arabinitol:NADP+ oxidoreductase (EC 1.1.1.287), no gene assigned.
- NADP + D-Lyxitol <-> NADPH + H+ + D-Ribulose in the cytosol. D-arabinitol:NADP+ oxidoreductase (EC 1.1.1.287), no gene assigned.
- ATP + D-Ribulose -> ADP + D-Ribulose5-phosphate in the cytosol. ATP:D-ribulose 5-phosphotransferase (EC 2.7.1.16, 2.7.1.47), no gene assigned.
- H2O + Digalacturonate -> 2 D-Galacturonate in the cytosol. rxn05122 (EC 3.2.1.67), no gene assigned.
- H2O + Glucuronide -> Alcohol + Glucuronate in the cytosol. beta-D-Glucuronoside glucuronosohydrolase (EC 3.2.1.31), no gene assigned.